EMBL GEMs Brachymonas chironomi DSM 19884: Lipids
Organism: Brachymonas chironomi DSM 19884
6 reactions and 4 genes.
The model file names no subsystems; reactions are grouped by the subsystem or pathway that their identifiers have in BiGG, VMH, KEGG or MetaCyc, so a group may be only a fragment of its pathway.

reaction | equation | compartment | EC | gene rule | PMID
ACACT5r_1: Acetyl CoA C acyltransferase  decanoyl CoA | Acetyl-CoA + Decanoyl CoA ⇌ 3-Oxododecanoyl-CoA + CoA | cytosol | 2.3.1.16 | WP_018714501.1 | -
ACACT6r_1: Acetyl CoA C acyltransferase  dodecanoyl CoA | Acetyl-CoA + Dodecanoyl CoA n C120CoA ⇌ 3-Oxotetradecanoyl-CoA + CoA | cytosol | - | WP_018714501.1 | -
ACOAD20: Acyl CoA dehydrogenase  2 methylbutnoyl CoA | O2 + 2 2-Methylbutanoyl-CoA → 2 H2O + 2 Trans-2-Methylbut-2-enoyl-CoA | cytosol | 1.3.99.2 | WP_018716100.1 | -
ACOAD4_1: Acyl CoA dehydrogenase  decanoyl CoA | NAD+ + Decanoyl CoA ⇌ Trans-Dec-2-enoyl-CoA + H+ + NADH | cytosol | 1.1.1, 1.3.99.3 | WP_018714797.1 | -
ACOAD5_1: Acyl CoA dehydrogenase  dodecanoyl CoA | NAD+ + Dodecanoyl CoA n C120CoA ⇌ H+ + NADH + Trans Dodec 2 enoyl CoA | cytosol | - | WP_018714797.1 | -
HACOADr: 3 hydroxyacyl CoA dehydrogenase | NAD+ + 3-Hydroxy-2-methylpropanoate → H+ + NADH + S Methylmalonate semialdehyde | cytosol | - | WP_026320481.1 | -